Protoporphyrin-IX biosynthesis in Paracoccus contaminans

Class: Porphyrin-containing compound metabolism. Proteins placed by automatic annotation (unreviewed entries).

Sub-pathway: 5-aminolevulinate from glycine
Step 1 of 1: 5-aminolevulinate synthase (EC 2.3.1.37). Genes: B0A89_01865 (A0A1W6CUM9)
  succinyl-CoA + glycine + H(+) = 5-aminolevulinate + CO2 + CoA [RHEA:12921]

Sub-pathway: coproporphyrinogen-III from 5-aminolevulinate
Step 1 of 4: porphobilinogen synthase (EC 4.2.1.24). Genes: B0A89_13805 (A0A1W6D089)
  2 5-aminolevulinate = porphobilinogen + 2 H2O + H(+) [RHEA:24064]
Step 2 of 4: hydroxymethylbilane synthase (EC 2.5.1.61). Genes: hemC (B0A89_01175, A0A1W6CUC8)
  4 porphobilinogen + H2O = hydroxymethylbilane + 4 NH4(+) [RHEA:13185]
Step 4 of 4: uroporphyrinogen decarboxylase (EC 4.1.1.37). Genes: hemE (B0A89_01180, A0A1W6D0J5)
  uroporphyrinogen III + 4 H(+) = coproporphyrinogen III + 4 CO2 [RHEA:19865]

Sub-pathway: protoporphyrinogen-IX from coproporphyrinogen-III (AdoMet route)
Step 1 of 1: coproporphyrinogen dehydrogenase (EC 1.3.98.3). Genes: B0A89_01265 (A0A1W6CUF7)
  coproporphyrinogen III + 2 S-adenosyl-L-methionine = protoporphyrinogen IX + 2 5'-deoxyadenosine + 2 L-methionine + 2 CO2 [RHEA:15425]

Sub-pathway: protoporphyrin-IX from protoporphyrinogen-IX
Step 1 of 1. Genes: B0A89_05745 (A0A1W6D0X7)
  protoporphyrinogen IX + 3 A = protoporphyrin IX + 3 AH2 [RHEA:62000]
